# Inositol phosphate metabolism - Bipolaris oryzae
KEGG pathway bor00562
Organism: Bipolaris oryzae (Eukaryotes > Fungi > Ascomycetes > Dothideomycetes)
The steps and any description are KEGG's general ones. This genome's genes are matched to them by orthology.
Class: Metabolism > Carbohydrate metabolism

## Inositol phosphate metabolism, PI=> PIP2 => Ins(1,4,5)P3 => Ins(1,3,4,5)P4 (module M00130, partly present)
1) 1-Phosphatidyl-D-myo-inositol => 1-Phosphatidyl-1D-myo-inositol 4-phosphate. ATP + 1-Phosphatidyl-D-myo-inositol <=> ADP + 1-Phosphatidyl-1D-myo-inositol 4-phosphate (R03361, EC 2.7.1.67). Catalysed by phosphatidylinositol 4-kinase A: COCMIDRAFT_9675; phosphatidylinositol 4-kinase type 2: COCMIDRAFT_106521; phosphatidylinositol 4-kinase B: COCMIDRAFT_108082.
2) 1-Phosphatidyl-1D-myo-inositol 4-phosphate => 1-Phosphatidyl-D-myo-inositol 4,5-bisphosphate. ATP + 1-Phosphatidyl-1D-myo-inositol 4-phosphate <=> ADP + 1-Phosphatidyl-D-myo-inositol 4,5-bisphosphate (R03469, EC 2.7.1.68). Catalysed by 1-phosphatidylinositol-4-phosphate 5-kinase: COCMIDRAFT_4551.
3) 1-Phosphatidyl-D-myo-inositol 4,5-bisphosphate => D-myo-Inositol 1,4,5-trisphosphate. 1-Phosphatidyl-D-myo-inositol 4,5-bisphosphate + H2O <=> D-myo-Inositol 1,4,5-trisphosphate + 1,2-Diacyl-sn-glycerol (R03435, EC 3.1.4.11). Catalysed by phosphatidylinositol phospholipase C, delta: COCMIDRAFT_21499, COCMIDRAFT_6984.
4) D-myo-Inositol 1,4,5-trisphosphate => 1D-myo-Inositol 1,3,4,5-tetrakisphosphate. Reaction R03433. No gene is listed for this step.

## Inositol phosphate metabolism, Ins(1,3,4,5)P4 => Ins(1,3,4)P3 => myo-inositol (module M00131, partly present)
1) 1D-myo-Inositol 1,3,4,5-tetrakisphosphate => 1D-myo-Inositol 1,3,4-trisphosphate. 1D-myo-Inositol 1,3,4,5-tetrakisphosphate + H2O <=> 1D-myo-Inositol 1,3,4-trisphosphate + Orthophosphate (R03430, EC 3.1.3.56). Catalysed by inositol polyphosphate 5-phosphatase INPP5A: COCMIDRAFT_27038.
2) 1D-myo-Inositol 1,3,4-trisphosphate => D-myo-Inositol 3,4-bisphosphate. Reaction R03427. No gene is listed for this step.
3) D-myo-Inositol 3,4-bisphosphate => 1D-myo-Inositol 3-phosphate. Reaction R04372. No gene is listed for this step.
4) 1D-myo-Inositol 3-phosphate => myo-Inositol. 1D-myo-Inositol 3-phosphate + H2O <=> myo-Inositol + Orthophosphate (R01187, EC 3.1.3.25). Catalysed by myo-inositol-1(or 4)-monophosphatase: COCMIDRAFT_1455, COCMIDRAFT_39030, COCMIDRAFT_90926.

## Further reactions
- 1D-myo-Inositol 1,3,4,6-tetrakisphosphate => 1D-myo-Inositol 1,3,4,5,6-pentakisphosphate. ATP + 1D-myo-Inositol 1,3,4,6-tetrakisphosphate <=> ADP + 1D-myo-Inositol 1,3,4,5,6-pentakisphosphate (R03478, EC 2.7.1.140). Catalysed by inositol-polyphosphate multikinase: COCMIDRAFT_81564.
- 1D-myo-Inositol 1,3,4,5,6-pentakisphosphate => Phytic acid. Phytic acid + ADP <=> 1D-myo-Inositol 1,3,4,5,6-pentakisphosphate + ATP (R05202, EC 2.7.1.158). Catalysed by inositol-pentakisphosphate 2-kinase: COCMIDRAFT_98804.
- 1-Phosphatidyl-D-myo-inositol => Inositol 1-phosphate. 1-Phosphatidyl-D-myo-inositol + H2O <=> Inositol 1-phosphate + 1,2-Diacyl-sn-glycerol (R03332, EC 3.1.4.11, 4.6.1.13). Catalysed by 1-phosphatidylinositol phosphodiesterase: COCMIDRAFT_92880; phosphatidylinositol phospholipase C, delta: COCMIDRAFT_21499, COCMIDRAFT_6984.
- Inositol 1-phosphate => myo-Inositol. Inositol 1-phosphate + H2O <=> myo-Inositol + Orthophosphate (R01185, EC 3.1.3.25). Catalysed by myo-inositol-1(or 4)-monophosphatase: COCMIDRAFT_1455, COCMIDRAFT_39030, COCMIDRAFT_90926.
- myo-Inositol <=> 2,4,6/3,5-Pentahydroxycyclohexanone. myo-Inositol + NAD+ <=> 2,4,6/3,5-Pentahydroxycyclohexanone + NADH + H+ (R01183, EC 1.1.1.18). Catalysed by myo-inositol 2-dehydrogenase / D-chiro-inositol 1-dehydrogenase: COCMIDRAFT_882.
- 3-Oxopropanoate => Acetyl-CoA. 3-Oxopropanoate + CoA + NAD+ <=> Acetyl-CoA + CO2 + NADH + H+ (R00705, EC 1.2.1.18, 1.2.1.27). Catalysed by malonate-semialdehyde dehydrogenase (acetylating) / methylmalonate-semialdehyde dehydrogenase: COCMIDRAFT_6227.
- 3-Oxopropanoate => Acetyl-CoA. 3-Oxopropanoate + CoA + NADP+ <=> Acetyl-CoA + CO2 + NADPH + H+ (R00706, EC 1.2.1.18). Catalysed by malonate-semialdehyde dehydrogenase (acetylating) / methylmalonate-semialdehyde dehydrogenase: COCMIDRAFT_6227.
- Glycerone phosphate => D-Glyceraldehyde 3-phosphate. D-Glyceraldehyde 3-phosphate <=> Glycerone phosphate (R01015, EC 5.3.1.1). Catalysed by triosephosphate isomerase (TIM): COCMIDRAFT_26987, COCMIDRAFT_7410.
- myo-Inositol => D-Glucuronate. myo-Inositol + Oxygen <=> D-Glucuronate + H2O (R01184, EC 1.13.99.1). Catalysed by inositol oxygenase: COCMIDRAFT_32249.
- myo-Inositol => 1-Phosphatidyl-D-myo-inositol. CDP-diacylglycerol + myo-Inositol <=> CMP + 1-Phosphatidyl-D-myo-inositol (R01802, EC 2.7.8.11). Catalysed by CDP-diacylglycerol--inositol 3-phosphatidyltransferase: COCMIDRAFT_33122.
- 1-Phosphatidyl-D-myo-inositol => 1-Phosphatidyl-1D-myo-inositol 3-phosphate. ATP + 1-Phosphatidyl-D-myo-inositol <=> ADP + 1-Phosphatidyl-1D-myo-inositol 3-phosphate (R03362, EC 2.7.1.137). Catalysed by phosphatidylinositol 3-kinase: COCMIDRAFT_8817.
- 1-Phosphatidyl-D-myo-inositol 4,5-bisphosphate => 1-Phosphatidyl-1D-myo-inositol 4-phosphate. 1-Phosphatidyl-D-myo-inositol 4,5-bisphosphate + H2O <=> 1-Phosphatidyl-1D-myo-inositol 4-phosphate + Orthophosphate (R04404, EC 3.1.3.36). Catalysed by inositol polyphosphate 5-phosphatase INPP5B/F: COCMIDRAFT_105843.
- 1-Phosphatidyl-1D-myo-inositol 3-phosphate => 1-Phosphatidyl-1D-myo-inositol 3,5-bisphosphate. ATP + 1-Phosphatidyl-1D-myo-inositol 3-phosphate <=> ADP + 1-Phosphatidyl-1D-myo-inositol 3,5-bisphosphate (R05802, EC 2.7.1.150). Catalysed by 1-phosphatidylinositol-3-phosphate 5-kinase: COCMIDRAFT_3016.
- 1-Phosphatidyl-1D-myo-inositol 3,5-bisphosphate => 1-Phosphatidyl-1D-myo-inositol 5-phosphate. 1-Phosphatidyl-1D-myo-inositol 3,5-bisphosphate + H2O <=> 1-Phosphatidyl-1D-myo-inositol 5-phosphate + Orthophosphate (R10928, EC 3.1.3.95). Catalysed by myotubularin-related protein 6/7/8: COCMIDRAFT_23430.
- Phosphatidylinositol-3,4,5-trisphosphate => 1-Phosphatidyl-1D-myo-inositol 3,4-bisphosphate. Phosphatidylinositol-3,4,5-trisphosphate + H2O <=> 1-Phosphatidyl-1D-myo-inositol 3,4-bisphosphate + Orthophosphate (R09827, EC 3.1.3.36). Catalysed by inositol polyphosphate 5-phosphatase INPP5B/F: COCMIDRAFT_105843.
- 1-Phosphatidyl-1D-myo-inositol 3,5-bisphosphate => 1-Phosphatidyl-1D-myo-inositol 3-phosphate. 1-Phosphatidyl-1D-myo-inositol 3,5-bisphosphate + H2O <=> 1-Phosphatidyl-1D-myo-inositol 3-phosphate + Orthophosphate (R12124, EC 3.1.3.-). Catalysed by phosphatidylinositol 3,5-bisphosphate 5-phosphatase: COCMIDRAFT_32107.
- 1-Phosphatidyl-1D-myo-inositol 4-phosphate => 1-Phosphatidyl-D-myo-inositol. 1-Phosphatidyl-1D-myo-inositol 4-phosphate + H2O <=> 1-Phosphatidyl-D-myo-inositol + Orthophosphate (R11680, EC 3.1.3.-). Catalysed by phosphatidylinositol 4-phosphatase: COCMIDRAFT_107166.
- D-myo-Inositol 1,4,5-trisphosphate => 1D-myo-Inositol 1,4-bisphosphate. D-myo-Inositol 1,4,5-trisphosphate + H2O <=> 1D-myo-Inositol 1,4-bisphosphate + Orthophosphate (R03394, EC 3.1.3.56). Catalysed by inositol polyphosphate 5-phosphatase INPP5A: COCMIDRAFT_27038.
- myo-Inositol 4-phosphate => myo-Inositol. myo-Inositol 4-phosphate + H2O <=> myo-Inositol + Orthophosphate (R01186, EC 3.1.3.25). Catalysed by myo-inositol-1(or 4)-monophosphatase: COCMIDRAFT_1455, COCMIDRAFT_39030, COCMIDRAFT_90926.
- D-myo-Inositol 1,4,5-trisphosphate => 1D-myo-Inositol 1,4,5,6-tetrakisphosphate. ATP + D-myo-Inositol 1,4,5-trisphosphate <=> ADP + 1D-myo-Inositol 1,4,5,6-tetrakisphosphate (R05800, EC 2.7.1.151). Catalysed by inositol-polyphosphate multikinase: COCMIDRAFT_81564.
- 1D-myo-Inositol 1,4,5,6-tetrakisphosphate => 1D-myo-Inositol 1,3,4,5,6-pentakisphosphate. ATP + 1D-myo-Inositol 1,4,5,6-tetrakisphosphate <=> ADP + 1D-myo-Inositol 1,3,4,5,6-pentakisphosphate (R05801, EC 2.7.1.151). Catalysed by inositol-polyphosphate multikinase: COCMIDRAFT_81564.
- Phytic acid => D-myo-Inositol 1,2,4,5,6-pentakisphosphate. Phytic acid + H2O <=> D-myo-Inositol 1,2,4,5,6-pentakisphosphate + Orthophosphate (R03371, EC 3.1.3.8). Catalysed by 3-phytase: COCMIDRAFT_97291.
- Phytic acid => 1-Diphosinositol pentakisphosphate. ATP + Phytic acid <=> ADP + 1-Diphosinositol pentakisphosphate (R05799, EC 2.7.4.24). Catalysed by inositol-hexakisphosphate/diphosphoinositol-pentakisphosphate 1-kinase: COCMIDRAFT_82242.
- 1-Diphosinositol pentakisphosphate => 1D-myo-Inositol 1,5-bis(diphosphate) 2,3,4,6-tetrakisphosphate. ATP + 1-Diphosinositol pentakisphosphate <=> ADP + 1D-myo-Inositol 1,5-bis(diphosphate) 2,3,4,6-tetrakisphosphate (R10548, EC 2.7.4.21). Catalysed by inositol-hexakisphosphate 5-kinase: COCMIDRAFT_102276.
- Phytic acid => 5-PP-InsP5. ATP + Phytic acid <=> ADP + 5-PP-InsP5 (R09087, EC 2.7.4.21). Catalysed by inositol-hexakisphosphate 5-kinase: COCMIDRAFT_102276.
- 5-PP-InsP5 => 1D-myo-Inositol 1,5-bis(diphosphate) 2,3,4,6-tetrakisphosphate. ATP + 5-PP-InsP5 <=> ADP + 1D-myo-Inositol 1,5-bis(diphosphate) 2,3,4,6-tetrakisphosphate (R08964, EC 2.7.4.24). Catalysed by inositol-hexakisphosphate/diphosphoinositol-pentakisphosphate 1-kinase: COCMIDRAFT_82242.
- D-Glucose 6-phosphate <=> 1D-myo-Inositol 3-phosphate (R07324, EC 5.5.1.4). Catalysed by myo-inositol-1-phosphate synthase: COCMIDRAFT_83140.
- 1D-chiro-Inositol <=> 1-Keto-D-chiro-inositol. 1D-chiro-Inositol + NAD+ <=> 1-Keto-D-chiro-inositol + NADH + H+ (R09951, EC 1.1.1.369). Catalysed by myo-inositol 2-dehydrogenase / D-chiro-inositol 1-dehydrogenase: COCMIDRAFT_882.
